EMBL GEMs Salimicrobium flavidum DSM 23127, a genome-scale metabolic model of Salimicrobium flavidum DSM 23127: subsystems with one or two reactions
The model file names no subsystems; reactions are grouped by the subsystem or pathway that their identifiers have in BiGG, VMH, KEGG or MetaCyc, so a group may be only a fragment of its pathway.

- 2-Oxoglutarate + H+ + Isochorismate → 2-Succinyl-6-hydroxy-2,4-cyclohexadiene-1-carboxylate + CO2 + Pyruvate in the cytosol. 2 succinyl 6 hydroxy 2 4 cyclohexadiene 1 carboxylate synthase (EC 2.2.1.9, 2.5.1.64, 4.1.1.71), encoded by WP_076558010.1.
Subsystem: Ubiquinone and other terpenoid-quinone biosynthesis

- (R)-3-Hydroxydodecanoyl-[acyl-carrier protein] + CoA ⇌ Acyl carrier protein + (R)-3-Hydroxydodecanoyl-CoA in the cytosol. 3 Hydroxyacyl ACPCoA Transacylase, no gene assigned.
- 3-Oxododecanoyl-CoA + H+ + NADPH ⇌ NADP+ + (R)-3-Hydroxydodecanoyl-CoA in the cytosol. R  Hydroxyacyl CoANADP oxidoreductase, encoded by WP_076558183.1.
Subsystem: PHAs Metabolism

- CoA + 3-Oxoadipyl-CoA → Acetyl-CoA + Succinyl-CoA in the cytosol. 3-oxoadipyl-CoA thiolase (EC 2.3.1.174), encoded by WP_076560308.1 or WP_076560937.1.
Subsystem: Benzoate degradation

- 4-Aminobutanal + H2O + NADP+ → 4-Aminobutanoate + 2 H+ + NADPH in the cytosol. 4-Aminobutyraldehyde:NAD+ oxidoreductase (EC 1.2.1.3), encoded by WP_076557095.1.
Subsystem: Urea cycle and metabolism of amino groups

- Acyl carrier protein + H2O → Apoprotein + H+ + Pantetheine 4'-phosphate in the cytosol. [acyl-carrier-protein] phosphodiesterase (EC 3.1.4.14), encoded by WP_076560261.1.
Subsystem: Vitamins & Cofactor Biosynthesis

- ATP + CoA + Propionate (n-C3:0) → AMP + Propanoyl-CoA + Diphosphate in the cytosol. Acetyl-CoA synthase (propionate) (EC 6.2.1.17), encoded by WP_076558313.1 or WP_076559618.1.
- ATP + Bicarbonate + Propanoyl-CoA → ADP + H+ + (S)-Methylmalonyl-CoA + Phosphate in the cytosol. Propionyl-CoA carboxylase (EC 6.4.1.3), encoded by WP_076556451.1 or WP_076558320.1 or (WP_076556451.1 and WP_076558325.1).
Subsystem: Propanoate metabolism

- Acetyl phosphate + H2O → Acetate + H+ + Phosphate in the cytosol. Acylphosphatase (2) (EC 3.6.1.7), encoded by WP_084193597.1.
Subsystem: Pyruvate Met

- DAMP + DATP ⇌ 2 DADP in the cytosol. Adenylate kinase (d form), encoded by WP_076560391.1.
Subsystem: Nucleotides

- 5-amino-1-(5-phospho-D-ribosyl)imidazole + ATP + CO2 + H2O → 5-amino-1-(5-phospho-D-ribosyl)imidazole-4-carboxylate + ADP + 2 H+ + Phosphate in the cytosol. Phosphoribosylaminoimidazole carboxylase  ATP dependent, encoded by WP_076560202.1 and WP_076560203.1.
Subsystem: Purine metabolism (De novo)

- 2-Oxoglutarate + D-Alanine ⇌ D-Glutamate + Pyruvate in the cytosol. D-alanine transaminase (EC 2.6.1.21), encoded by WP_076558608.1.
Subsystem: Stickland Reaction

- H+ + NADH + Propanal ⇌ NAD+ + 1-Propanol in the cytosol. Alcohol dehydrogenase Propanal (EC 1.1.1.202), no gene assigned.
- CoA + NAD+ + Propanal ⇌ H+ + NADH + Propanoyl-CoA in the cytosol. Methylmalonate-semialdehyde dehydrogenase (propanol) (EC 1.2.1.87), no gene assigned.
Subsystem: 1 2 Propanediol Catabolism

- Formaldehyde + H2O + NAD+ → Formate + 2 H+ + NADH in the cytosol. Aldehyde dehydrogenase  formaldehyde  NAD (EC 1.2.1.46), encoded by WP_076559961.1.
Subsystem: Redox Metabolism

- 199 H2O + Amylose (n=300 repeat units, alpha-1,4-glc) → 100 D-Glucose + 100 Maltose in the extracellular space. Amylose hydrolysis by alpha-1,4-amylase, encoded by WP_084193683.1.
Subsystem: Starch metabolism

- ATP [cytosol] + H2O [cytosol] + L-Asparagine [extracellular space] → ADP [cytosol] + L-Asparagine [cytosol] + H+ [cytosol] + Phosphate [cytosol]. L-asparagine transport via ABC system, no gene assigned.
- ATP [cytosol] + H2O [cytosol] + Raffinose [extracellular space] → ADP [cytosol] + H+ [cytosol] + Phosphate [cytosol] + Raffinose [cytosol]. Raffinose transport via ABC system (import), no gene assigned.
Subsystem: ATP-driven transport

- Betaine aldehyde + H2O + NAD+ → Glycine betaine + 2 H+ + NADH in the cytosol. Betaine-aldehyde dehydrogenase (EC 1.2.1.8), encoded by WP_076557492.1.
- Glycine + H+ + Lipoylprotein → CO2 + S Aminomethyldihydrolipoylprotein in the cytosol. Glycine-cleavage complex (EC 1.4.4.2), encoded by WP_076556413.1 and WP_076556414.1.
Subsystem: Glycine, serine and threonine metabolism

- Choline + NAD+ → Betaine aldehyde + H+ + NADH in the cytosol. Choline dehydrogenase (EC 1.1.1.1), encoded by WP_076557494.1 or WP_076557571.1.
Subsystem: Other Amino Acid Metabolism

- Dihydroneopterin → Glycolaldehyde + 2 Amino 4 hydroxy 6 hydroxymethyl 7 8 dihydropteridine in the cytosol. Dihydroneopterin aldolase, encoded by WP_076560503.1 or WP_076560505.1.
Subsystem: Folate biosynthesis

- GTP + 3 H2O → Formate + 2 H+ + Diphosphate + 2 5 Diamino 6 hydroxy 4 5 phosphoribosylamino pyrimidine in the cytosol. GTP cyclohydrolase II, encoded by WP_076557181.1.
- H+ + H2O + 2 5 Diamino 6 hydroxy 4 5 phosphoribosylamino pyrimidine → 5-Amino-6-(5'-phosphoribosylamino)uracil + Ammonium in the cytosol. Diaminohydroxyphosphoribosylaminopyrimidine deaminase, encoded by WP_076557177.1.
Subsystem: Riboflavin metabolism

- Farnesyl diphosphate + 7 Isopentenyl diphosphate → 7 Diphosphate + All trans Decaprenyl diphosphate in the cytosol. Decaprenyl synthase (EC 2.5.1.91), no gene assigned.
- Isopentenyl diphosphate + All trans Decaprenyl diphosphate → Diphosphate + Undecaprenyl diphosphate in the cytosol. Undecaprenyl-diphosphate synthase, encoded by WP_076556637.1.
Subsystem: Polyprenyl Metabolism

- D-Fructose 1-phosphate ⇌ Dihydroxyacetone phosphate + D-Glyceraldehyde in the cytosol. D Fructose 1 phosphate D glyceraldehyde 3 phosphate lyase (EC 4.1.2.13), encoded by WP_076557264.1 or WP_076560732.1.
- NAD+ + D-Sorbitol → D-Fructose + H+ + NADH in the cytosol. D sorbitol dehydrogenase  D fructose producing (EC 1.1.1.15), encoded by WP_076556562.1.
Subsystem: Fructose and mannose metabolism

- O2 + Flavin mononucleotide reduced + Hexanesulfonate → FMN + H+ + H2O + Sulfite + Hexanal in the cytosol. FMN dependent monooxygenase  hexanesulfonate, no gene assigned.
- O2 + Taurine + Flavin mononucleotide reduced → FMN + H+ + H2O + Sulfite + Aminoacetaldehyde in the cytosol. FMN dependent monooxygenase  taurine, no gene assigned.
Subsystem: Phosphate and sulfur

- 2 Fe3+ [extracellular space] + Ubiquinol [cytosol] → 2 Fe2+ [extracellular space] + 2 H+ [extracellular space] + Ubiquinone [cytosol]. Quinon:iron(III) oxidoreductase, no gene assigned.
- 2 H2 + NADP+ + Ferredoxin (oxidized form 4:2) ⇌ 3 H+ + NADPH + Ferredoxin (reduced form 4:2) in the cytosol. Ferredoxin NADPH linked hydrogenase, no gene assigned.
Subsystem: Energy Metabolism

- D-Galactarate [extracellular space] + H+ [extracellular space] ⇌ D-Galactarate [cytosol] + H+ [cytosol]. D-galactarte transport via proton symport, reversible, encoded by WP_084193732.1.
- D-Glucarate [extracellular space] + H+ [extracellular space] ⇌ D-Glucarate [cytosol] + H+ [cytosol]. D-glucarate transport via proton symport, reversible, encoded by WP_084193732.1.
Subsystem: Putative Transporters

- Alpha-D-Galactose 1-phosphate + H+ + UTP ⇌ Diphosphate + UDPgalactose in the cytosol. Galactose 1 phosphate uridylyltransferase (EC 2.7.7.64), encoded by WP_076557464.1.
- H2O + Raffinose → D-Galactose + Sucrose in the cytosol. Raffinose galactohydrolase (EC 3.2.1.22), encoded by WP_076557458.1.
Subsystem: Galactose metabolism

- 5,6,7,8-Tetrahydrofolate + S Aminomethyldihydrolipoylprotein → 5,10-Methylenetetrahydrofolate + Ammonium + Dihydrolipolprotein in the cytosol. Glycine cleavage complex (EC 2.1.2.10), encoded by WP_076556412.1 or (WP_076556412.1 and WP_076557887.1).
Subsystem: One carbon pool by folate

- Glyoxylate + H2O + NAD+ → 2 H+ + NADH + Oxalate in the cytosol. Glyoxylate oxidase, encoded by WP_076557095.1 or WP_076559961.1.
- Glyoxylate + L-Serine ⇌ Glycine + Hydroxypyruvate in the cytosol. Serine-glyoxilate aminotransferase (EC 2.6.1.45), no gene assigned.
Subsystem: Glyoxylate and dicarboxylate metabolism

- 1124 H2O + Glycogen (n=1500 repeat units) (glc alpha 1,4/6 glc) → 750 D-Glucose + 375 Maltose in the extracellular space. Glycogen hydrolysis by samylases, encoded by WP_084193683.1.
Subsystem: Glycogen Metabolism

- (R)-S-Lactoylglutathione ⇌ Reduced glutathione + Methylglyoxal in the cytosol. Glyoxalase I; Ni-dependent (EC 4.4.1.5), no gene assigned.
Subsystem: Calvin cycle/Pentose phosphate pathway

- 2 Reduced glutathione + Hydrogen peroxide → Oxidized glutathione + 2 H2O in the cytosol. Glutathione peridoxase (EC 1.11.1.9), encoded by WP_076556966.1.
Subsystem: Glutathione metabolism

- Hydroxymethylglutaryl CoA → Acetoacetate + Acetyl-CoA in the cytosol. Hydroxymethylglutaryl-CoA lyase (EC 4.1.3.4), encoded by WP_076558323.1.
Subsystem: Terpenoid backbone biosynthesis

- Potassium [cytosol] + H+ [extracellular space] → H+ [cytosol] + Potassium [extracellular space]. Potassium transport out via proton antiport, encoded by WP_076556333.1 or WP_076556334.1 or WP_076556336.1 or WP_076556337.1 or WP_076556338.1 or WP_076556583.1.
Subsystem: Channel-type facilitator

- H2O + Maltose → 2 D-Glucose in the cytosol. Alpha glucosidase (EC 3.2.1.20), encoded by WP_076557175.1 or WP_084193683.1.
Subsystem: Starch and sucrose metabolism

- ATP + H2O → ADP + H+ + Phosphate in the cytosol. Nucleoside-triphosphatase (ATP) (EC 3.6.4.9), encoded by WP_076556357.1 or WP_076556714.1 or WP_076560516.1.
- ATP + H2O → ADP + H+ + Phosphate in the cytosol. ATP maintenance requirement (EC 3.6.1.15, 3.6.1.3, 3.6.1.5), spontaneous (no gene).
Subsystem: Biomass and maintenance functions

- ATP + Bicarbonate + Pyruvate → ADP + H+ + Oxaloacetate + Phosphate in the cytosol. Pyruvate carboxylase (EC 6.4.1.1), encoded by WP_076556775.1 or WP_076558325.1 or (WP_076558325.1 and WP_076558327.1).
- NAD+ + Dihydrolipoamide → H+ + NADH + Lipoamide in the cytosol. Pyruvate dehydrogenase (dihydrolipoamide dehydrogenase) reversible (EC 1.8.1.4), encoded by WP_076556791.1 or WP_084193671.1.
Subsystem: TCA cycle

- H+ + Pyruvate + Lipoamide → CO2 + S-Acetyldihydrolipoamide in the cytosol. Pyruvate dehydrogenase (lipoamide) (EC 1.2.4.1), no gene assigned.
- CoA + S-Acetyldihydrolipoamide ⇌ Acetyl-CoA + Dihydrolipoamide in the cytosol. Pyruvate dehydrogenase (dihydrolipoamide) reversible (EC 2.3.1.12), no gene assigned.
Subsystem: Gluconeogenesis

- ATP + Diphosphate → ADP + Inorganic triphosphate in the cytosol. Polyphosphate kinase, encoded by WP_084193706.1.
Subsystem: Respiration

- O2 + Pyridoxine → Hydrogen peroxide + Pyridoxal in the cytosol. Pyridoxine oxidase (EC 1.4.3.5), no gene assigned.
Subsystem: Vitamin B6 metabolism

- H2O + Raffinose → D-Fructose + Melibiose in the cytosol. Raffinose hydrolyzing enzyme (EC 3.2.1.26), encoded by WP_076557142.1.
Subsystem: Raffinose Metabolism

- H+ [extracellular space] + Ribitol [extracellular space] → H+ [cytosol] + Ribitol [cytosol]. Ribitol transport in via proton symporter, no gene assigned.
- NAD+ + Ribitol ⇌ H+ + NADH + D-Ribulose in the cytosol. Ribitol dehydrogenase (EC 1.1.1.56), encoded by WP_076558183.1.
Subsystem: Pentose and glucuronate interconversions

- H+ [extracellular space] + D-Sorbitol [extracellular space] → H+ [cytosol] + D-Sorbitol [cytosol]. D sorbitol transport in via proton symport, no gene assigned.
Subsystem: Secondary transporters

- H+ + NADPH + Succinyl-CoA ⇌ CoA + NADP+ + Succinic semialdehyde in the cytosol. Succinyl-coA reductase (NADPH) (EC 1.2.1.76), encoded by WP_076556820.1.
Subsystem: Oxidoreduction of electron transfer metabolites

- ATP [cytosol] + H2O [cytosol] + Succinate [extracellular space] → ADP [cytosol] + H+ [cytosol] + Phosphate [cytosol] + Succinate [cytosol]. Succinate transport via ABC system, encoded by WP_076560723.1.
Subsystem: SUCC transport

- Hydrogen peroxide + Reduced thioredoxin → 2 H2O + Oxidized thioredoxin in the cytosol. Hydrogen peroxide reductase (thioredoxin) (EC 1.11.1.16), encoded by (WP_076558734.1 and WP_076559012.1) or (WP_076559012.1 and WP_076559391.1) or (WP_076559012.1 and WP_076559947.1).
Subsystem: Cofactor and Prosthetic Group Metabolism

- H2O + Thiamin → 4-Amino-5-hydroxymethyl-2-methylpyrimidine + 4-Methyl-5-(2-hydroxyethyl)-thiazole + H+ in the cytosol. Thiaminase (EC 3.5.99.2), encoded by WP_076558245.1.
Subsystem: Thiamine metabolism

- H2O + UDP-N-acetyl-D-glucosamine → N-Acetyl-D-mannosamine + H+ + UDP in the cytosol. UDP-N-acetyl-D-glucosamine 2-epimerase (Hydrolysis) (EC 5.1.3.7), encoded by WP_076557291.1.
Subsystem: Aminosugar metabolism